# Cysteine and methionine metabolism - Penaeus monodon (black tiger shrimp)
KEGG pathway pmoo00270
Organism: Penaeus monodon (black tiger shrimp) (Eukaryotes > Animals > other Arthropods > Crustaceans)
The steps and any description are KEGG's general ones. This genome's genes are matched to them by orthology.
Class: Metabolism > Amino acid metabolism

Cysteine and methionine are sulfur-containing amino acids. Cysteine is synthesized from serine through different pathways in different organism groups. In bacteria and plants, cysteine is converted from serine (via acetylserine) by transfer of hydrogen sulfide. In animals, methionine-derived homocysteine is used as sulfur source and its condensation product with serine (cystathionine) is converted to cysteine. Cysteine is metabolized to pyruvate in multiple routes. Methionine is an essential amino acid, which animals cannot synthesize. In bacteria and plants, methionine is synthesized from aspartate. S-Adenosylmethionine (SAM), synthesized from methionine and ATP, is a methyl group donor in many important transfer reactions including DNA methylation for regulation of gene expression. SAM may also be used to regenerate methionine in the methionine salvage pathway.

## Methionine degradation (module M00035, complete in this genome)
(1) L-Methionine => S-Adenosyl-L-methionine. Orthophosphate + Diphosphate + S-Adenosyl-L-methionine <=> ATP + L-Methionine + H2O (R00177, EC 2.5.1.6). Catalysed by S-adenosylmethionine synthetase: 119579076, 119596460, 119596462.
(2) S-Adenosyl-L-methionine => S-Adenosyl-L-homocysteine. S-Adenosyl-L-methionine + DNA cytosine <=> S-Adenosyl-L-homocysteine + 5-Methylcytosine in DNA (R04858, EC 2.1.1.37). Catalysed by DNA (cytosine-5)-methyltransferase 1: 119580031.
(3) S-Adenosyl-L-homocysteine => L-Homocysteine. S-Adenosyl-L-homocysteine + H2O <=> Adenosine + L-Homocysteine (R00192, EC 3.13.2.1). Catalysed by adenosylhomocysteinase: Ahcy (119568240), 119587901.
(4) L-Serine + L-Homocysteine => L-Cystathionine. L-Serine + L-Homocysteine <=> L-Cystathionine + H2O (R01290, EC 4.2.1.22). Catalysed by cystathionine beta-synthase: 119591914.

## Further reactions
* S-Adenosyl-L-methionine => S-Adenosylmethioninamine. S-Adenosyl-L-methionine + H+ <=> S-Adenosylmethioninamine + CO2 (R00178, EC 4.1.1.50). Catalysed by S-adenosylmethionine decarboxylase: SamDC (119599286).
* S-Adenosylmethioninamine => 5'-Methylthioadenosine. S-Adenosylmethioninamine + Putrescine <=> 5'-Methylthioadenosine + Spermidine (R01920, EC 2.5.1.16). Catalysed by spermidine synthase: SpdS (119590779).
* 5'-Methylthioadenosine => S-Methyl-5-thio-D-ribose 1-phosphate. 5'-Methylthioadenosine + Orthophosphate <=> Adenine + S-Methyl-5-thio-D-ribose 1-phosphate (R01402, EC 2.4.2.28). Catalysed by 5'-methylthioadenosine phosphorylase: 119575556.
* 1,2-Dihydroxy-5-(methylthio)pent-1-en-3-one => 4-Methylthio-2-oxobutanoic acid. 1,2-Dihydroxy-5-(methylthio)pent-1-en-3-one + Oxygen <=> 4-Methylthio-2-oxobutanoic acid + Formate (R07364, EC 1.13.11.54). Catalysed by 1,2-dihydroxy-3-keto-5-methylthiopentene dioxygenase: 119569653, 119590061.
* 4-Methylthio-2-oxobutanoic acid => L-Methionine. 4-Methylthio-2-oxobutanoic acid + L-Glutamate <=> L-Methionine + 2-Oxoglutarate (R07396, EC 2.6.1.5). Catalysed by tyrosine aminotransferase: 119582467.
* L-Homocysteine => L-Methionine. 5-Methyltetrahydrofolate + L-Homocysteine <=> Tetrahydrofolate + L-Methionine (R00946, EC 2.1.1.13). Catalysed by 5-methyltetrahydrofolate--homocysteine methyltransferase: 119576734.
* L-Cystathionine <=> L-Cysteine. L-Cystathionine + H2O <=> L-Cysteine + Ammonia + 2-Oxobutanoate (R01001, EC 4.4.1.1). Catalysed by cystathionine gamma-lyase: Cth (119596235).
* S-Adenosyl-L-methionine => S-Adenosyl-L-homocysteine. S-Adenosyl-L-methionine + Glycine <=> S-Adenosyl-L-homocysteine + Sarcosine (R00367, EC 2.1.1.20). Catalysed by glycine N-methyltransferase: 119594178.
* S-Adenosylmethioninamine => 5'-Methylthioadenosine. S-Adenosylmethioninamine + Spermidine <=> 5'-Methylthioadenosine + Spermine (R02869, EC 2.5.1.22). Catalysed by spermine synthase: Sms (119597196).
* 1,2-Dihydroxy-5-(methylthio)pent-1-en-3-one => 3-(Methylthio)propanoate. 1,2-Dihydroxy-5-(methylthio)pent-1-en-3-one + Oxygen <=> 3-(Methylthio)propanoate + Formate + CO (R07363, EC 1.13.11.53). Catalysed by 1,2-dihydroxy-3-keto-5-methylthiopentene dioxygenase: 119569653, 119590061.
* L-Homocysteine => L-Methionine. Betaine + L-Homocysteine <=> N,N-Dimethylglycine + L-Methionine (R02821, EC 2.1.1.5). Catalysed by betaine-homocysteine S-methyltransferase: 119577942, 119583518, 119583532.
* L-Homocysteine => L-Methionine. S-Methyl-L-methionine + L-Homocysteine <=> 2 L-Methionine (R11063, EC 2.1.1.10). Catalysed by homocysteine S-methyltransferase: 119596050.
* 2-Oxobutanoate <=> (S)-2-Aminobutanoate. (S)-2-Aminobutanoate + 2-Oxoglutarate <=> 2-Oxobutanoate + L-Glutamate (R10991, EC 2.6.1.42). Catalysed by branched-chain amino acid aminotransferase: Bcat (119583848).
* (S)-2-Aminobutanoate => gamma-L-Glutamyl-L-2-aminobutyrate. ATP + L-Glutamate + (S)-2-Aminobutanoate <=> ADP + Orthophosphate + gamma-L-Glutamyl-L-2-aminobutyrate (R10993, EC 6.3.2.2). Catalysed by glutamate---cysteine ligase catalytic subunit: Gclc (119583498); glutamate---cysteine ligase regulatory subunit: Gclm (119584332).
* gamma-L-Glutamyl-L-2-aminobutyrate => Ophthalmate. ATP + gamma-L-Glutamyl-L-2-aminobutyrate + Glycine <=> ADP + Orthophosphate + Ophthalmate (R10994, EC 6.3.2.3). Catalysed by glutathione synthase: 119589041.
* 2-Oxobutanoate <=> (S)-2-Aminobutanoate. L-Alanine + 2-Oxobutanoate <=> Pyruvate + (S)-2-Aminobutanoate (R10992, EC 2.6.1.44). Catalysed by alanine-glyoxylate transaminase / (R)-3-amino-2-methylpropionate-pyruvate transaminase: 119579718.
* L-Cysteine <=> Pyruvate. L-Cysteine + H2O <=> Hydrogen sulfide + Pyruvate + Ammonia (R00782, EC 4.4.1.1). Catalysed by cystathionine gamma-lyase: Cth.
* L-Cysteine => 3-Sulfino-L-alanine. L-Cysteine + Oxygen <=> 3-Sulfino-L-alanine (R00893, EC 1.13.11.20). Catalysed by cysteine dioxygenase: 119592988.
* 3-Sulfino-L-alanine => 3-Sulfinylpyruvate. 3-Sulfino-L-alanine + 2-Oxoglutarate <=> 3-Sulfinylpyruvate + L-Glutamate (R02619, EC 2.6.1.1). Catalysed by aspartate aminotransferase, cytoplasmic: Got1 (119593398); aspartate aminotransferase, mitochondrial: Got2 (119575290).
* Mercaptopyruvate => 3-Mercaptolactate. 3-Mercaptolactate + NAD+ <=> Mercaptopyruvate + NADH + H+ (R03104, EC 1.1.1.27). Catalysed by L-lactate dehydrogenase: 119585797, 119585801.
* L-Cysteine <=> Mercaptopyruvate. L-Cysteine + 2-Oxoglutarate <=> Mercaptopyruvate + Glutamate (R00896, EC 2.6.1.1). Catalysed by aspartate aminotransferase, cytoplasmic: Got1; aspartate aminotransferase, mitochondrial: Got2.
* L-Cysteate <=> 3-Sulfopyruvate. L-Cysteate + 2-Oxoglutarate <=> 3-Sulfopyruvate + L-Glutamate (R02433, EC 2.6.1.1). Catalysed by aspartate aminotransferase, cytoplasmic: Got1; aspartate aminotransferase, mitochondrial: Got2.
* L-Cystine => Thiocysteine. L-Cystine + H2O <=> Pyruvate + Ammonia + Thiocysteine (R02408, EC 4.4.1.1). Catalysed by cystathionine gamma-lyase: Cth.
* L-Serine => Dehydroalanine. L-Serine <=> Dehydroalanine + H2O (R00590, EC 4.3.1.17). Catalysed by L-serine/L-threonine ammonia-lyase: 119568838, 119568840, 119589161.
* O-Phospho-L-serine <=> 3-Phosphonooxypyruvate. O-Phospho-L-serine + 2-Oxoglutarate <=> 3-Phosphonooxypyruvate + L-Glutamate (R04173, EC 2.6.1.52). Catalysed by phosphoserine aminotransferase: 119599182.
* 3-Phosphonooxypyruvate <=> 3-Phospho-D-glycerate. 3-Phospho-D-glycerate + NAD+ <=> 3-Phosphonooxypyruvate + NADH + H+ (R01513, EC 1.1.1.95). Catalysed by D-3-phosphoglycerate dehydrogenase / 2-oxoglutarate reductase: 119589790.
* (2R)-3-Sulfolactate <=> 3-Sulfopyruvate. (2R)-3-Sulfolactate + NAD+ <=> 3-Sulfopyruvate + NADH + H+ (R07136, EC 1.1.1.37). Catalysed by malate dehydrogenase: Mdh1 (119595041); malate dehydrogenase: Mdh2 (119591587).

## Modules complete in this genome
* Methionine degradation (M00035)
* Cysteine biosynthesis, homocysteine + serine => cysteine (M00338)
